# Phosphonate and phosphinate metabolism - Hetaerina americana (American ruby spot damselfly)
KEGG pathway hamr00440
Organism: Hetaerina americana (American ruby spot damselfly) (Eukaryotes > Animals > Insects > other Insecta)
Projected from a reference pathway through KEGG orthologs, so not all of it need apply to this organism.
Class: Metabolism > Metabolism of other amino acids

Reactions:
- 3-Phosphonopyruvate => Phosphonoacetaldehyde. 3-Phosphonopyruvate <=> Phosphonoacetaldehyde + CO2 (R04053, EC 4.1.1.82). Catalysed by phosphonopyruvate decarboxylase: 139696869.
- 2-Aminoethylphosphonate => CMP-2-aminoethylphosphonate. CTP + 2-Aminoethylphosphonate <=> Diphosphate + CMP-2-aminoethylphosphonate (R04247, EC 2.7.7.14). Catalysed by ethanolamine-phosphate cytidylyltransferase: Pect (139688664).
- CMP-2-aminoethylphosphonate => Diacylglyceryl-2-aminoethylphosphonate. CMP-2-aminoethylphosphonate + 1,2-Diacyl-sn-glycerol <=> CMP + Diacylglyceryl-2-aminoethylphosphonate (R04920, EC 2.7.8.1). Catalysed by ethanolaminephosphotransferase: 139694834; choline/ethanolamine phosphotransferase: bbc (139697541).
- N-Trimethyl-2-aminoethylphosphonate => CMP-N-trimethyl-2-aminoethylphosphonate. CTP + N-Trimethyl-2-aminoethylphosphonate <=> Diphosphate + CMP-N-trimethyl-2-aminoethylphosphonate (R02590, EC 2.7.7.15). Catalysed by choline-phosphate cytidylyltransferase: 139686773.
- CMP-N-trimethyl-2-aminoethylphosphonate => Diacylglyceryl-N-trimethyl-2-aminoethylphosphonate. CMP-N-trimethyl-2-aminoethylphosphonate + 1,2-Diacyl-sn-glycerol <=> CMP + Diacylglyceryl-N-trimethyl-2-aminoethylphosphonate (R04922, EC 2.7.8.2). Catalysed by choline/ethanolamine phosphotransferase: bbc.
